Pathway: Tryptophan metabolism - Antarcticibacterium arcticum
KEGG pathway anp00380
Organism: Antarcticibacterium arcticum (Prokaryotes > Bacteria > Bacteroidota > Antarcticibacterium)
The steps and any description are KEGG's general ones. This genome's genes are matched to them by orthology.
Class: Metabolism > Amino acid metabolism

## Tryptophan metabolism, tryptophan => kynurenine => 2-aminomuconate (module M00038, partly present)
1) L-Tryptophan => L-Formylkynurenine. L-Tryptophan + Oxygen <=> L-Formylkynurenine (R00678, EC 1.13.11.11). Catalysed by tryptophan 2,3-dioxygenase: FK178_12950.
2) L-Formylkynurenine => L-Kynurenine. Reaction R01959. No gene is listed for this step.
3) L-Kynurenine => 3-Hydroxy-L-kynurenine. L-Kynurenine + Oxygen + NADPH + H+ <=> 3-Hydroxy-L-kynurenine + NADP+ + H2O (R01960, EC 1.14.13.9). Catalysed by kynurenine 3-monooxygenase: FK178_00345.
4) 3-Hydroxy-L-kynurenine => 3-Hydroxyanthranilate. 3-Hydroxy-L-kynurenine + H2O <=> 3-Hydroxyanthranilate + L-Alanine (R02668, EC 3.7.1.3). Catalysed by kynureninase: kynU (FK178_00315).
5) 3-Hydroxyanthranilate => 2-Amino-3-carboxymuconate semialdehyde. 3-Hydroxyanthranilate + Oxygen <=> 2-Amino-3-carboxymuconate semialdehyde (R02665, EC 1.13.11.6). Catalysed by 3-hydroxyanthranilate 3,4-dioxygenase: FK178_11870.
6) 2-Amino-3-carboxymuconate semialdehyde => 2-Aminomuconate semialdehyde. Reaction R04323. No gene is listed for this step.
7) 2-Aminomuconate semialdehyde => 2-Aminomuconate. Reaction R03889. No gene is listed for this step.

## Further reactions
  3-Hydroxyanthranilate => Cinnavalininate. 2 3-Hydroxyanthranilate + 4 Oxygen <=> Cinnavalininate + 2 Superoxide + 2 Hydrogen peroxide + 2 H+ (R02670, EC 1.11.1.6). Catalysed by catalase: FK178_03805.
  Indole-3-acetaldehyde => Indole-3-acetate. Indole-3-acetaldehyde + NAD+ + H2O <=> Indole-3-acetate + NADH + H+ (R02678, EC 1.2.1.3). Catalysed by aldehyde dehydrogenase (NAD+): FK178_02560.
  (Indol-3-yl)acetamide => Indole-3-acetate. (Indol-3-yl)acetamide + H2O <=> Indole-3-acetate + Ammonia (R03096, EC 3.5.1.4). Catalysed by amidase: FK178_07710.
  L-Formylkynurenine => Formylanthranilate. L-Formylkynurenine + H2O <=> Formylanthranilate + L-Alanine (R03936, EC 3.7.1.3). Catalysed by kynureninase: kynU.
  L-Kynurenine => Anthranilate. L-Kynurenine + H2O <=> Anthranilate + L-Alanine (R00987, EC 3.7.1.3). Catalysed by kynureninase: kynU.
  2-Oxoadipate => Glutaryl-CoA. 2-Oxoadipate + CoA + NAD+ <=> Glutaryl-CoA + CO2 + NADH + H+ (R01933, EC 1.2.1.-). Catalysed by dihydrolipoyl dehydrogenase: lpdA (FK178_03215), lpdA (FK178_06900), lpdA (FK178_05425); 2-oxoglutarate dehydrogenase E2 component (dihydrolipoamide succinyltransferase): FK178_07755, odhB (FK178_13790).
  Glutaryl-CoA => Crotonoyl-CoA. Glutaryl-CoA + Electron-transferring flavoprotein <=> Crotonoyl-CoA + Reduced electron-transferring flavoprotein + CO2 (R02488, EC 1.3.8.6). Catalysed by glutaryl-CoA dehydrogenase: FK178_14040, FK178_09375.
  Acetoacetyl-CoA => Acetyl-CoA. 2 Acetyl-CoA <=> CoA + Acetoacetyl-CoA (R00238, EC 2.3.1.9). Catalysed by acetyl-CoA C-acetyltransferase: FK178_04710.
  5-Hydroxyindoleacetaldehyde => 5-Hydroxyindoleacetate. 5-Hydroxyindoleacetaldehyde + NAD+ + H2O <=> 5-Hydroxyindoleacetate + H+ + NADH (R04903, EC 1.2.1.3). Catalysed by aldehyde dehydrogenase (NAD+): FK178_02560.
